Pyrimidine degradation in Alcaligenes faecalis ZD02

Genome GCF_000967305.2 (Betaproteobacteria); 7 of 7 orthologous groups present.

- SsuD, Pyrimidine monooxygenase RutA (COG2141; EC 1.14.99.46): UZ73_RS05885 (WP_045931039.1, 332 aa), UZ73_RS10120 (WP_045930529.1, 386 aa), UZ73_RS10155 (WP_045930525.1, 475 aa), UZ73_RS11260 (WP_042489393.1, 361 aa), UZ73_RS11535 (WP_045929401.1, 343 aa), UZ73_RS18445 (WP_045931377.1, 430 aa)
  (1) uracil + FMNH2 + NADH + O2 = (Z)-3-ureidoacrylate + FMN + NAD(+) + H2O + H(+). (2) thymine + FMNH2 + NADH + O2 = (Z)-2-methylureidoacrylate + FMN + NAD(+) + H2O + H(+)
- PncA, Ureidoacrylate amidohydrolase (COG1335; EC 3.5.1.110): UZ73_RS06820 (WP_045930940.1, 178 aa), UZ73_RS08025 (WP_045930807.1, 211 aa), UZ73_RS09865 (WP_045930554.1, 206 aa), UZ73_RS10780 (WP_045930456.1, 205 aa), UZ73_RS11850 (WP_045929436.1, 228 aa), UZ73_RS11855 (WP_045929437.1, 208 aa), UZ73_RS14570 (WP_223254000.1, 207 aa), UZ73_RS14770 (WP_153230972.1, 207 aa), UZ73_RS15960 (WP_045931684.1, 160 aa), UZ73_RS16160 (WP_045931663.1, 202 aa)
  (1) (Z)-3-ureidoacrylate + H2O + H(+) = (Z)-3-aminoacrylate + NH4(+) + CO2. (2) (Z)-2-methylureidoacrylate + H2O + H(+) = (Z)-2-methylaminoacrylate + NH4(+) + CO2
- RidA, Enamine deaminase RidA (COG0251; EC 3.5.99.10): UZ73_RS02485 (WP_045930140.1, 133 aa), UZ73_RS02515 (WP_045930146.1, 163 aa), UZ73_RS08735 (WP_009462650.1, 125 aa), UZ73_RS08740 (WP_045931149.1, 118 aa), UZ73_RS11385 (WP_052695513.1, 128 aa), UZ73_RS11940 (WP_045929449.1, 125 aa), UZ73_RS17780 (WP_045931798.1, 134 aa), UZ73_RS18630 (WP_042480596.1, 128 aa), UZ73_RS18765 (WP_045931336.1, 133 aa), UZ73_RS19895 (WP_223253971.1, 304 aa)
  (1) 2-iminobutanoate + H2O = 2-oxobutanoate + NH4(+). (2) 2-iminopropanoate + H2O = pyruvate + NH4(+)
- NfnB, Malonic semialdehyde reductase (COG0778; EC 1.1.1.298): UZ73_RS00615 (WP_042480868.1, 189 aa)
  3-hydroxypropanoate + NADP(+) = 3-oxopropanoate + NADPH + H(+)
- YdfG, 3-hydroxy acid dehydrogenase (COG4221; 1.1.1.298;EC 1.1.1.381): UZ73_RS18450 (WP_045931376.1, 249 aa)
  3-hydroxypropanoate + NADP(+) = 3-oxopropanoate + NADPH + H(+); L-allo-threonine + NADP(+) = aminoacetone + CO2 + NADPH
- RutF, NADH-flavin reductase (COG1853; EC 1.5.1.42): UZ73_RS02070 (WP_189319722.1, 206 aa), UZ73_RS03785 (WP_035272120.1, 165 aa), UZ73_RS06870 (WP_045930932.1, 170 aa), UZ73_RS08975 (WP_045930684.1, 212 aa), UZ73_RS10280 (WP_045930511.1, 205 aa), UZ73_RS10295 (WP_042484910.1, 203 aa), UZ73_RS11265 (WP_045929368.1, 181 aa), UZ73_RS17140 (WP_045931810.1, 236 aa)
  FMNH2 + NAD(+) = FMN + NADH + 2 H(+)
- UraA, Xanthine/uracil permease (COG2233): UZ73_RS06200 (WP_042483771.1, 441 aa), UZ73_RS07810 (WP_045930831.1, 494 aa), UZ73_RS12330 (WP_045929489.1, 496 aa), UZ73_RS13850 (WP_045929665.1, 462 aa), UZ73_RS17920 (WP_045931436.1, 445 aa), UZ73_RS18500 (WP_045931369.1, 510 aa)
